A KEGG organism pathway
Organism: Cucumis melo (muskmelon) (Eukaryotes > Plants > Eudicots > Cucumber family)
Projected from a reference pathway through KEGG orthologs, so not all of it need apply to this organism.

[Reaction sequence 1]
1. Phytyl diphosphate + Homogentisate => 2-Methyl-6-phytylquinol. Phytyl diphosphate + Homogentisate <=> 2-Methyl-6-phytylquinol + Diphosphate + CO2 (R07500, EC 2.5.1.115). Catalysed by homogentisate phytyltransferase / homogentisate geranylgeranyltransferase: 103492819.
2. 2-Methyl-6-phytylquinol => 2,3-Dimethyl-5-phytylquinol. 2-Methyl-6-phytylquinol + S-Adenosyl-L-methionine <=> 2,3-Dimethyl-5-phytylquinol + S-Adenosyl-L-homocysteine (R07501, EC 2.1.1.295). Catalysed by MPBQ/MSBQ methyltransferase: 103491265.
3. 2,3-Dimethyl-5-phytylquinol <=> gamma-Tocopherol (R07502, EC 5.5.1.24). Catalysed by tocopherol cyclase: 103488188.
4. gamma-Tocopherol => alpha-Tocopherol. S-Adenosyl-L-methionine + gamma-Tocopherol <=> S-Adenosyl-L-homocysteine + alpha-Tocopherol (R07236, EC 2.1.1.95). Catalysed by tocopherol O-methyltransferase: 103501078.
5. From the product of step 1: 2-Methyl-6-phytylquinol <=> delta-Tocopherol (R07503, EC 5.5.1.24). Catalysed by tocopherol cyclase: 103488188.
6. delta-Tocopherol => beta-Tocopherol. delta-Tocopherol + S-Adenosyl-L-methionine <=> beta-Tocopherol + S-Adenosyl-L-homocysteine (R07504, EC 2.1.1.95). Catalysed by tocopherol O-methyltransferase: 103501078.
7. From the substrate of step 1: Geranylgeranyl diphosphate + Homogentisate => 6-Geranylgeranyl-2-methylbenzene-1,4-diol. Geranylgeranyl diphosphate + Homogentisate <=> Diphosphate + 6-Geranylgeranyl-2-methylbenzene-1,4-diol + CO2 (R10708, EC 2.5.1.116). Catalysed by homogentisate phytyltransferase / homogentisate geranylgeranyltransferase: 103492819.
8. 6-Geranylgeranyl-2-methylbenzene-1,4-diol => 6-Geranylgeranyl-2,3-dimethylbenzene-1,4-diol. S-Adenosyl-L-methionine + 6-Geranylgeranyl-2-methylbenzene-1,4-diol <=> S-Adenosyl-L-homocysteine + 6-Geranylgeranyl-2,3-dimethylbenzene-1,4-diol (R10710, EC 2.1.1.295). Catalysed by MPBQ/MSBQ methyltransferase: 103491265.
9. 6-Geranylgeranyl-2,3-dimethylbenzene-1,4-diol => gamma-Tocotrienol. gamma-Tocotrienol <=> 6-Geranylgeranyl-2,3-dimethylbenzene-1,4-diol (R10624, EC 5.5.1.24). Catalysed by tocopherol cyclase: 103488188.
10. gamma-Tocotrienol => alpha-Tocotrienol. S-Adenosyl-L-methionine + gamma-Tocotrienol <=> S-Adenosyl-L-homocysteine + alpha-Tocotrienol (R10491, EC 2.1.1.95). Catalysed by tocopherol O-methyltransferase: 103501078.
11. From the product of step 7: 6-Geranylgeranyl-2-methylbenzene-1,4-diol => delta-Tocotrienol. delta-Tocotrienol <=> 6-Geranylgeranyl-2-methylbenzene-1,4-diol (R10623, EC 5.5.1.24). Catalysed by tocopherol cyclase: 103488188.
12. delta-Tocotrienol => beta-Tocotrienol. S-Adenosyl-L-methionine + delta-Tocotrienol <=> S-Adenosyl-L-homocysteine + beta-Tocotrienol (R10492, EC 2.1.1.95). Catalysed by tocopherol O-methyltransferase: 103501078.

[Reaction sequence 2 (genes listed for only part of it)]
1. Chorismate <=> Isochorismate (R01717, EC 5.4.4.2). Catalysed by menaquinone-specific isochorismate synthase: 103493974; isochorismate synthase / 2-succinyl-5-enolpyruvyl-6-hydroxy-3-cyclohexene-1-carboxylate synthase / 2-succinyl-6-hydroxy-2,4-cyclohexadiene-1-carboxylate synthase / o-succinylbenzoate synthase: 103489211.
2. Isochorismate => 2-Succinyl-5-enolpyruvyl-6-hydroxy-3-cyclohexene-1-carboxylate. Isochorismate + 2-Oxoglutarate <=> 2-Succinyl-5-enolpyruvyl-6-hydroxy-3-cyclohexene-1-carboxylate + CO2 (R08165, EC 2.2.1.9). Catalysed by isochorismate synthase / 2-succinyl-5-enolpyruvyl-6-hydroxy-3-cyclohexene-1-carboxylate synthase / 2-succinyl-6-hydroxy-2,4-cyclohexadiene-1-carboxylate synthase / o-succinylbenzoate synthase: 103489211.
3. 2-Succinyl-5-enolpyruvyl-6-hydroxy-3-cyclohexene-1-carboxylate => (1R,6R)-6-Hydroxy-2-succinylcyclohexa-2,4-diene-1-carboxylate. 2-Succinyl-5-enolpyruvyl-6-hydroxy-3-cyclohexene-1-carboxylate <=> (1R,6R)-6-Hydroxy-2-succinylcyclohexa-2,4-diene-1-carboxylate + Pyruvate (R08166, EC 4.2.99.20). Catalysed by isochorismate synthase / 2-succinyl-5-enolpyruvyl-6-hydroxy-3-cyclohexene-1-carboxylate synthase / 2-succinyl-6-hydroxy-2,4-cyclohexadiene-1-carboxylate synthase / o-succinylbenzoate synthase: 103489211.
4. (1R,6R)-6-Hydroxy-2-succinylcyclohexa-2,4-diene-1-carboxylate => 2-Succinylbenzoate. 2-Succinylbenzoate + H2O <=> (1R,6R)-6-Hydroxy-2-succinylcyclohexa-2,4-diene-1-carboxylate (R04031, EC 4.2.1.113). Catalysed by isochorismate synthase / 2-succinyl-5-enolpyruvyl-6-hydroxy-3-cyclohexene-1-carboxylate synthase / 2-succinyl-6-hydroxy-2,4-cyclohexadiene-1-carboxylate synthase / o-succinylbenzoate synthase: 103489211.
5. 2-Succinylbenzoate => 2-Succinylbenzoyl-CoA. ATP + 2-Succinylbenzoate + CoA <=> AMP + Diphosphate + 2-Succinylbenzoyl-CoA (R04030, EC 6.2.1.26). Catalysed by o-succinylbenzoate---CoA ligase: 103484311.
6. 2-Succinylbenzoyl-CoA <=> 1,4-Dihydroxy-2-naphthoyl-CoA. 2-Succinylbenzoyl-CoA <=> 1,4-Dihydroxy-2-naphthoyl-CoA + H2O (R07263, EC 4.1.3.36). Catalysed by naphthoate synthase: 103489003.
7. 1,4-Dihydroxy-2-naphthoyl-CoA => 1,4-Dihydroxy-2-naphthoate. 1,4-Dihydroxy-2-naphthoyl-CoA + H2O <=> 1,4-Dihydroxy-2-naphthoate + CoA (R07262, EC 3.1.2.28). Catalysed by 1,4-dihydroxy-2-naphthoyl-CoA hydrolase: 103483935, 103483936.
8. 1,4-Dihydroxy-2-naphthoate => 2-Carboxy-1,4-naphthoquinone. Reaction R12254. No gene is listed for this step.
9. 2-Carboxy-1,4-naphthoquinone + Phytyl diphosphate => 2-Phytyl-1,4-naphthoquinone. Phytyl diphosphate + 2-Carboxy-1,4-naphthoquinone <=> 2-Phytyl-1,4-naphthoquinone + Diphosphate + CO2 (R12255, EC 2.5.1.130). Catalysed by 2-carboxy-1,4-naphthoquinone phytyltransferase: 103495404.
10. 2-Phytyl-1,4-naphthoquinone => Demethylphylloquinol. 2-Phytyl-1,4-naphthoquinone + NADPH + H+ <=> Demethylphylloquinol + NADP+ (R11061, EC 1.6.5.12). Catalysed by demethylphylloquinone reductase: 103486095.
11. Demethylphylloquinol => Phylloquinol. Demethylphylloquinol + S-Adenosyl-L-methionine <=> Phylloquinol + S-Adenosyl-L-homocysteine (R04994, EC 2.1.1.329). Catalysed by demethylphylloquinol methyltransferase: 103487713.

[Reaction sequence 3]
1. Homogentisate + all-trans-Nonaprenyl diphosphate => 2-Methyl-6-solanyl-1,4-benzoquinol. Homogentisate + all-trans-Nonaprenyl diphosphate <=> 2-Methyl-6-solanyl-1,4-benzoquinol + Diphosphate + CO2 (R08782, EC 2.5.1.117). Catalysed by homogentisate solanesyltransferase: 103486726, 103486727.
2. 2-Methyl-6-solanyl-1,4-benzoquinol => Plastoquinol-9. S-Adenosyl-L-methionine + 2-Methyl-6-solanyl-1,4-benzoquinol <=> S-Adenosyl-L-homocysteine + Plastoquinol-9 (R10709, EC 2.1.1.295). Catalysed by MPBQ/MSBQ methyltransferase: 103491265.

[Reaction sequence 4 (genes listed for only part of it)]
1. 4-Hydroxybenzoate + all-trans-Polyprenyl diphosphate => 4-Hydroxy-3-polyprenylbenzoate. all-trans-Polyprenyl diphosphate + 4-Hydroxybenzoate <=> 4-Hydroxy-3-polyprenylbenzoate + Diphosphate (R05000, EC 2.5.1.39). Catalysed by 4-hydroxybenzoate polyprenyltransferase: 103500358.
2. 4-Hydroxy-3-polyprenylbenzoate => 3,4-Dihydroxy-5-polyprenylbenzoate. 4-Hydroxy-3-polyprenylbenzoate + 2 Reduced [2Fe-2S] ferredoxin + Oxygen + 2 H+ <=> 3,4-Dihydroxy-5-polyprenylbenzoate + 2 Oxidized [2Fe-2S] ferredoxin + H2O (R08770, EC 1.14.15.45). Catalysed by 4-hydroxy-3-polyprenylbenzoate 5-hydroxylase / 2-methoxy-6-polyprenylphenol 4-hydroxylase: 103493132.
3. 3,4-Dihydroxy-5-polyprenylbenzoate => 3-Methoxy-4-hydroxy-5-polyprenylbenzoate. 3,4-Dihydroxy-5-polyprenylbenzoate + S-Adenosyl-L-methionine <=> 3-Methoxy-4-hydroxy-5-polyprenylbenzoate + S-Adenosyl-L-homocysteine (R08771, EC 2.1.1.114). Catalysed by polyprenyldihydroxybenzoate methyltransferase / 3-demethylubiquinol 3-O-methyltransferase: 103496335.
4. 3-Methoxy-4-hydroxy-5-polyprenylbenzoate => 2-Polyprenyl-6-methoxyphenol. 3-Methoxy-4-hydroxy-5-polyprenylbenzoate <=> 2-Polyprenyl-6-methoxyphenol + CO2 (R08772, EC 4.1.1.130). Catalysed by 4-hydroxy-3-methoxy-5-polyprenylbenzoate decarboxylase: 103488460.
5. 2-Polyprenyl-6-methoxyphenol => 2-Methoxy-6-all-trans-polyprenyl-1,4-benzoquinol. 2-Polyprenyl-6-methoxyphenol + 2 Reduced [2Fe-2S] ferredoxin + Oxygen + 2 H+ <=> 2-Methoxy-6-all-trans-polyprenyl-1,4-benzoquinol + 2 Oxidized [2Fe-2S] ferredoxin + H2O (R13426, EC 1.14.15.46). Catalysed by 4-hydroxy-3-polyprenylbenzoate 5-hydroxylase / 2-methoxy-6-polyprenylphenol 4-hydroxylase: 103493132.
6. 2-Methoxy-6-all-trans-polyprenyl-1,4-benzoquinol => 5-Methoxy-2-methyl-3-(all-trans-polyprenyl)benzene-1,4-diol. S-Adenosyl-L-methionine + 2-Methoxy-6-all-trans-polyprenyl-1,4-benzoquinol <=> S-Adenosyl-L-homocysteine + 5-Methoxy-2-methyl-3-(all-trans-polyprenyl)benzene-1,4-diol (R09737, EC 2.1.1.201). Catalysed by 2-methoxy-6-polyprenyl-1,4-benzoquinol methylase: 103501793.
7. 5-Methoxy-2-methyl-3-(all-trans-polyprenyl)benzene-1,4-diol <=> 2-Polyprenyl-3-methyl-6-methoxy-1,4-benzoquinone. Reaction R13456. No gene is listed for this step.
8. 2-Polyprenyl-3-methyl-6-methoxy-1,4-benzoquinone => 2-Polyprenyl-3-methyl-5-hydroxy-6-methoxy-1,4-benzoquinone. Reaction R13408. No gene is listed for this step.
9. 2-Polyprenyl-3-methyl-5-hydroxy-6-methoxy-1,4-benzoquinone <=> Ubiquinone. 2-Polyprenyl-3-methyl-5-hydroxy-6-methoxy-1,4-benzoquinone + S-Adenosyl-L-methionine <=> Ubiquinone + S-Adenosyl-L-homocysteine (R08781, EC 2.1.1.64). Catalysed by polyprenyldihydroxybenzoate methyltransferase / 3-demethylubiquinol 3-O-methyltransferase: 103496335.

[Further reactions]
* Phylloquinone => Phylloquinol. Phylloquinone + NADH + H+ <=> Phylloquinol + NAD+ (R03816, EC 1.6.5.2). Catalysed by NAD(P)H dehydrogenase (quinone): 103484571, 103485026, 103493401, 103498429, 103502028.
* Menaquinone => Menaquinol. Menaquinone + H+ + NADH <=> Menaquinol + NAD+ (R02964, EC 1.6.5.2). Catalysed by NAD(P)H dehydrogenase (quinone): 103484571, 103485026, 103493401, 103498429, 103502028.
* L-Tyrosine => 3-(4-Hydroxyphenyl)pyruvate. L-Tyrosine + 2-Oxoglutarate <=> 3-(4-Hydroxyphenyl)pyruvate + L-Glutamate (R00734, EC 2.6.1.5). Catalysed by tyrosine aminotransferase: 103490501, 103501785.
* 3-(4-Hydroxyphenyl)pyruvate => Homogentisate. 3-(4-Hydroxyphenyl)pyruvate + Oxygen <=> Homogentisate + CO2 (R02521, EC 1.13.11.27). Catalysed by 4-hydroxyphenylpyruvate dioxygenase: 103504117.
* 4-Coumarate => p-Coumaroyl-CoA. ATP + 4-Coumarate + CoA <=> AMP + Diphosphate + p-Coumaroyl-CoA (R01616, EC 6.2.1.12). Catalysed by 4-coumarate--CoA ligase: 103486502, 103488874, 103489008, 103493360, 103494274, 103499264, 103499867, 103499868, 103499870, 103501067, 103501216, 103501298, 107990308.
* 2-Hexaprenyl-3-methyl-5-hydroxy-6-methoxy-1,4-benzoquinone => Ubiquinone. 2-Hexaprenyl-3-methyl-5-hydroxy-6-methoxy-1,4-benzoquinone + S-Adenosyl-L-methionine <=> Ubiquinone-6 + S-Adenosyl-L-homocysteine (R02175, EC 2.1.1.64). Catalysed by polyprenyldihydroxybenzoate methyltransferase / 3-demethylubiquinol 3-O-methyltransferase: 103496335.
* trans-Cinnamate => 4-Coumarate. trans-Cinnamate + [Reduced NADPH---hemoprotein reductase] + Oxygen <=> 4-Coumarate + [Oxidized NADPH---hemoprotein reductase] + H2O (R02253, EC 1.14.14.91). Catalysed by trans-cinnamate 4-monooxygenase: 103492214, 103492222, 103492250, 103496249, 103497013.
* S-Adenosyl-L-methionine + 3-Demethylubiquinone-9 <=> S-Adenosyl-L-homocysteine + Ubiquinone-9 (R07235, EC 2.1.1.64). Catalysed by polyprenyldihydroxybenzoate methyltransferase / 3-demethylubiquinol 3-O-methyltransferase: 103496335.
* 2-Polyprenyl-6-methoxyphenol + Oxygen <=> 2-Polyprenyl-6-methoxy-1,4-benzoquinone + H2O (R08773, EC 1.14.13.-). Catalysed by 4-hydroxy-3-polyprenylbenzoate 5-hydroxylase / 2-methoxy-6-polyprenylphenol 4-hydroxylase: 103493132.
* 2-Polyprenyl-6-methoxy-1,4-benzoquinone + S-Adenosyl-L-methionine <=> 2-Polyprenyl-3-methyl-6-methoxy-1,4-benzoquinone + S-Adenosyl-L-homocysteine (R08774). Catalysed by 2-methoxy-6-polyprenyl-1,4-benzoquinol methylase: 103501793.

[Compounds on the reference map, across all species]
L-Tyrosine; 4-Hydroxybenzoate; p-Coumaroyl-CoA; Chorismate; Geranyl diphosphate; Geranylgeranyl diphosphate; Ubiquinol; Ubiquinone; trans-Cinnamate; Homogentisate; 4-Coumarate; Menaquinone; Isochorismate; 3-(4-Hydroxyphenyl)pyruvate; Phylloquinone; alpha-Tocopherol; gamma-Tocopherol; 2-Succinylbenzoate; 4-Hydroxybenzoyl-CoA; 2-Succinylbenzoyl-CoA; Phylloquinol; 1,4-Dihydroxy-2-naphthoate; (R)-3-(4-Hydroxyphenyl)lactate; 4-(beta-D-Glucosyloxy)benzoate; all-trans-Nonaprenyl diphosphate; Phytyl diphosphate; 2-Polyprenylphenol; (1R,6R)-6-Hydroxy-2-succinylcyclohexa-2,4-diene-1-carboxylate; Menaquinol; all-trans-Polyprenyl diphosphate; 4-Hydroxy-3-polyprenylbenzoate; Vitamin K1 epoxide; Spirodilactone; Geranylhydroquinone; 2-Phytyl-1,4-naphthoquinone; delta-Tocopherol; beta-Tocopherol; alpha-Tocotrienol; beta-Tocotrienol; gamma-Tocotrienol; delta-Tocotrienol; 1,4-Dihydroxy-2-naphthoyl-CoA; 2-Methyl-6-phytylquinol; 2,3-Dimethyl-5-phytylquinol; 2-Succinyl-5-enolpyruvyl-6-hydroxy-3-cyclohexene-1-carboxylate; Plastoquinol-9; Futalosine; Dehypoxanthine futalosine; Cyclic dehypoxanthine futalosine; 1,4-Dihydroxy-6-naphthoate; Shikonin; 2-Polyprenyl-6-hydroxyphenol; 2-Polyprenyl-6-methoxyphenol; 3,4-Dihydroxy-5-polyprenylbenzoate; 3-Methoxy-4-hydroxy-5-polyprenylbenzoate; 2-Polyprenyl-3-methyl-6-methoxy-1,4-benzoquinone; 2-Polyprenyl-3-methyl-5-hydroxy-6-methoxy-1,4-benzoquinone; 2-Methyl-6-solanyl-1,4-benzoquinol; Geranyl-hydroxybenzoate; 3''-Hydroxy-geranylhydroquinone; Deoxyshikonin; Dihydroechinofuran; Dihydroshikonofuran; Demethylmenaquinol; 2-Methoxy-6-all-trans-polyprenyl-1,4-benzoquinol; 5-Methoxy-2-methyl-3-(all-trans-polyprenyl)benzene-1,4-diol; 2,3-Epoxymenaquinone; 6-Geranylgeranyl-2-methylbenzene-1,4-diol; 6-Geranylgeranyl-2,3-dimethylbenzene-1,4-diol; 3-[(1-Carboxyvinyl)oxy]benzoate; 6-Amino-6-deoxyfutalosine; Demethylphylloquinol; 3-Demethylubiquinol; 2-Carboxy-1,4-naphthoquinone

Name of this pathway: Ubiquinone and other terpenoid-quinone biosynthesis - Cucumis melo (muskmelon)
KEGG pathway cmo00130
Class: Metabolism > Metabolism of cofactors and vitamins

Ubiquinone (UQ), also called coenzyme Q, and plastoquinone (PQ) are electron carriers in oxidative phosphorylation and photosynthesis, respectively. The quinoid nucleus of ubiquinone is derived from the shikimate pathway; 4-hydroxybenzoate is directly formed from chorismate in bacteria, while it can be formed from either chorismate or tyrosine in yeast. The following biosynthesis of terpenoid moiety involves reactions of prenylation, decarboxylation, and three hydroxylations alternating with three methylations. The order of these reactions are somewhat different between bacteria and yeast. Phylloquinone (vitamin K1), menaquinone (vitamin K2), and tocopherol (vitamin E) are fat-soluble vitamins. Phylloquinone is a compound present in all photosynthetic plants serving as a cofactor for photosystem I-mediated electron transport. Menaquinone is an obligatory component of the electron-transfer pathway in bacteria.

[Modules complete in this genome]
* Tocopherol/tocotorienol biosynthesis, homogentisate + phytyl/geranylgeranyl-PP => tocopherol/tocotorienol (M00112)
* Phylloquinone biosynthesis, chorismate (+ phytyl-PP) => phylloquinol (M00932)
* Plastoquinone biosynthesis, homogentisate + solanesyl-PP => plastoquinol (M00933)

[Related pathways]
* Oxidative phosphorylation; Phenylalanine, tyrosine and tryptophan biosynthesis; Terpenoid backbone biosynthesis; Phenylpropanoid biosynthesis
